Galactose metabolism in Streptomyces sedi

Class: Carbohydrate metabolism. Proteins placed by automatic annotation (unreviewed entries).

Member: galactokinase (EC 2.7.1.6). Genes: galK (FH715_22995, A0A5C4UTS9)
  alpha-D-galactose + ATP = alpha-D-galactose 1-phosphate + ADP + H(+) [RHEA:13553]
Member: UDP-glucose--hexose-1-phosphate uridylyltransferase (EC 2.7.7.12). Genes: galT (FH715_23005, A0A5C4UUS0)
  alpha-D-galactose 1-phosphate + UDP-alpha-D-glucose = alpha-D-glucose 1-phosphate + UDP-alpha-D-galactose [RHEA:13989]
Member: UDP-glucose 4-epimerase (EC 5.1.3.2). Genes: galE (FH715_23000, A0A5C4USN5), galE (FH715_22730, A0A5C4UTM2), galE (FH715_22795, A0A5C4UUJ7)
  UDP-alpha-D-glucose = UDP-alpha-D-galactose [RHEA:22168]
